DTTP biosynthesis in Targowskia paracuniculus

Class: Pyrimidine metabolism. Proteins placed by automatic annotation (unreviewed entries).

Member: thymidylate synthase (EC 2.1.1.45). Genes: thyA (B0187_09960, A0A1T0AMJ7)
  dUMP + (6R)-5,10-methylene-5,6,7,8-tetrahydrofolate = 7,8-dihydrofolate + dTMP [RHEA:12104]
